A KEGG organism pathway
Organism: Colobus angolensis palliatus (Angola colobus) (Eukaryotes > Animals > Mammals > Primates)
The steps and any description are KEGG's general ones. This genome's genes are matched to them by orthology.

[Genes]
- DPP4 (105515315): dipeptidyl peptidase 4 [K01278; EC 3.4.14.5]
- EGFR (105500265): epidermal growth factor receptor [K04361; EC 2.7.10.1]
- CLDN8 (105500794): claudin [K06087]
- CLDN17 (105500795): claudin [K06087]
- CLDN25 (105501044): claudin [K06087]
- CLDN3 (105503606): claudin [K06087]
- CLDN4 (105503614): claudin [K06087]
- CLDN10 (105505840): claudin [K06087]
- CLDN23 (105512370): claudin [K06087]
- CLDN19 (105513997): claudin [K06087]
- CLDN11 (105516718): claudin [K06087]
- CLDN14 (105517483): claudin [K06087]
- CLDN6 (105517626): claudin [K06087]
- CLDN9 (105517627): claudin [K06087]
- CLDN34 (105518064): claudin [K06087]
- CLDN20 (105519408): claudin [K06087]
- CLDN12 (105521867): claudin [K06087]
- CLDN18 (105523348): claudin [K06087]
- CLDN7 (105523595): claudin [K06087]
- CLDN5 (105523723): claudin [K06087]
- CLDN2 (105523744): claudin [K06087]
- CLDN24 (105524354): claudin [K06087]
- CLDN22 (105524357): claudin [K06087]
- CLDN15 (105524676): claudin [K06087]
- CLDN1 (105525836): claudin [K06087]
- CLDN16 (105525837): claudin [K06087]
- OCLN (105524161): occludin [K06088]
- HSPG2 (105506045): basement membrane-specific heparan sulfate proteoglycan core protein [K06255]
- CD9 (105518600): CD9 antigen isoform X1 [K06460]
- 105500574: CD63 antigen isoform X1 [K06497]
- 105500577: CD63 antigen isoform X1 [K06497]
- CD81 (105503235): CD81 antigen isoform X1 [K06508]
- LAMP1 (105505968): lysosome-associated membrane glycoprotein 1 [K06528]
- LAMP2 (105523214): lysosome-associated membrane glycoprotein 2 isoform X1 [K06528]
- EPCAM (105507515): epithelial cell adhesion molecule [K06737]
- TSG101 (105508589): tumor susceptibility gene 101 protein [K12183]
- CHMP4A (105503724): LOW QUALITY PROTEIN: charged multivesicular body protein 4a [K12194]
- CHMP4B (105524302): charged multivesicular body protein 4b isoform X1 [K12194]
- VPS4A (105504522): vacuolar protein sorting-associated protein 4A [K12196]
- VPS4B (105520027): LOW QUALITY PROTEIN: vacuolar protein sorting-associated protein 4B [K12196]
- CHMP1A (105501922): charged multivesicular body protein 1a [K12197]
- CHMP1B (105507908): charged multivesicular body protein 1b [K12197]
- PDCD6IP (105525799): programmed cell death 6-interacting protein isoform X1 [K12200]
- LDLR (105520939): low-density lipoprotein receptor [K12473]
- SCARB1 (105516287): scavenger receptor class B member 1 isoform X1 [K13885]
- SLC10A1 (105517222): sodium/bile acid cotransporter [K14341]
- CHMP7 (105510198): charged multivesicular body protein 7 [K15053]
- IST1 (105525969): IST1 homolog isoform X1 [K19476]
- TGOLN2 (105527537): trans-Golgi network integral membrane protein [K27870]

The pathway described above: Virion - Hepatitis viruses - Colobus angolensis palliatus (Angola colobus)
KEGG pathway cang03272
Class: Genetic Information Processing > Information processing in viruses
